Path2Models BMID000000141488: Folate biosynthesis
Organism: Brucella ovis (strain ATCC 25840 / 63/290 / NCTC 10512)
27 reactions and 25 genes.
The model assigns no subsystems; reactions are grouped by the KEGG pathway of their KEGG reaction, so a group may be only a fragment of its pathway. Arrows are two-way because the pipeline did not curate directions.

reaction | equation | compartment | EC | gene rule | PMID
dihydrofolate:NAD+ oxidoreductase | H(+) + NADH(2-) + folate <-> dihydrofolate(2-) + NAD(+) | intracellular | 1.5.1.3 | BOV_RS06695 [BOV_1354] | -
5,6,7,8-tetrahydrofolate:NAD+ oxidoreductase | H(+) + NADH(2-) + dihydrofolate(2-) <-> (6S)-5,6,7,8-tetrahydrofolate + NAD(+) | intracellular | 1.5.1.3 | BOV_RS06695 [BOV_1354] | -
5,6,7,8-tetrahydrofolate:NAD+ oxidoreductase | 2 H(+) + 2 NADH(2-) + folate <-> (6S)-5,6,7,8-tetrahydrofolate + 2 NAD(+) | intracellular | 1.5.1.3 | BOV_RS06695 [BOV_1354] | -
5,6,7,8-tetrahydrofolate:NADP+ oxidoreductase | H(+) + dihydrofolate(2-) + NADPH <-> NADP(+) + (6S)-5,6,7,8-tetrahydrofolate | intracellular | 1.5.1.3 | BOV_RS06695 [BOV_1354] or MetaCyc_GH2V_1353_MONOMER | -
dihydrofolate:NADP+ oxidoreductase | H(+) + NADPH + folate <-> dihydrofolate(2-) + NADP(+) | intracellular | 1.5.1.3 | BOV_RS06695 [BOV_1354] | -
7,8-dihydropteroate:L-glutamate ligase (ADP-forming) | H(+) + dihydrofolate(2-) + ADP + phosphate <-> ATP + L-glutamate + 7,8-dihydropteroate | intracellular | 6.3.2.12, 6.3.2.17 | BOV_RS09945 [BOV_2022] or MetaCyc_GH2V_2019_MONOMER | -
2-amino-4-hydroxy-6-hydroxymethyl-7,8-dihydropteridine-diphosphate:4-aminobenzoate 2-amino-4-hydroxydihydropteridine-6-methenyltransferase | 2-Amino-4-hydroxy-6-hydroxymethyl-7,8-dihydropteridine diphosphate + 4-aminobenzoate <-> diphosphate(3-) + 7,8-dihydropteroate | intracellular | 2.5.1.15 | folP [BOV_0995] or MetaCyc_GH2V_994_MONOMER | -
2-amino-4-hydroxy-6-hydroxymethyl-7,8-dihydropteridine:4-aminobenzoate 2-amino-4-hydroxydihydropteridine-6-methenyltransferase | H2O + 7,8-dihydropteroate <-> 4-aminobenzoate + 2-amino-6-(hydroxymethyl)-7,8-dihydropteridin-4-ol | intracellular | 2.5.1.15 | folP [BOV_0995] | -
ATP:2-amino-4-hydroxy-6-hydroxymethyl-7,8-dihydropteridine 6'-pyrophosphotransferase | H(+) + 2-Amino-4-hydroxy-6-hydroxymethyl-7,8-dihydropteridine diphosphate + AMP <-> ATP + 2-amino-6-(hydroxymethyl)-7,8-dihydropteridin-4-ol | intracellular | 2.7.6.3 | folK [BOV_0997] or MetaCyc_GH2V_996_MONOMER | -
2-amino-4-hydroxy-6-(D-erythro-1,2,3-trihydroxypropyl)-7,8-dihydropteridine glycolaldehyde-lyase | 7,8-dihydroneopterin <-> glycolaldehyde + 2-amino-6-(hydroxymethyl)-7,8-dihydropteridin-4-ol | intracellular | 4.1.2.25 | folB [BOV_0996] or MetaCyc_GH2V_995_MONOMER | -
4-amino-4-deoxychorismate pyruvate-lyase | H(+) + pyruvate + 4-aminobenzoate <-> 4-amino-4-deoxychorismate(1-) | intracellular | 4.1.3.38 | BOV_RS10710 [BOV_A0074] | -
chorismate:L-glutamine aminotransferase | chorismate(2-) + L-glutamine zwitterion <-> 4-amino-4-deoxychorismate(1-) + L-glutamate | intracellular | 2.6.1.85 | BOV_RS10715 [BOV_A0075] or MetaCyc_GH2V_3015_MONOMER or MetaCyc_GH2V_1620_MONOMER or MetaCyc_GH2V_2170_MONOMER | -
Tetrahydrofolyl-[Glu](n):L-glutamate gamma-ligase (ADP-forming) | Tetrahydrofolyl-[Glu](n) + ATP + L-glutamate <-> Tetrahydrofolyl-[Glu](n) + ADP + phosphate | intracellular | 6.3.2.17 | BOV_RS09945 [BOV_2022] | -
Tetrahydrofolate:L-glutamate gamma-ligase (ADP-forming) | ATP + (6S)-5,6,7,8-tetrahydrofolate + L-glutamate <-> a tetrahydrofolate-glutamate + ADP + phosphate | intracellular | 6.3.2.17 | BOV_RS09945 [BOV_2022] | -
GTP 8,9-lyase (cyclic pyranopterin monophosphate-forming) | H2O + GTP <-> diphosphate(3-) + cyclic pyranopterin monophosphate hydrate | intracellular | 4.1.99.18 | moaA [BOV_0948] or moaC [BOV_1101] | -
R09395 | cyclic pyranopterin monophosphate hydrate + 2 a sulfur acceptor <-> Molybdopterin | intracellular | - | BOV_RS03435 [BOV_0687] or moaD [BOV_0688] | -
R04638 | H2O + 7,8-dihydroneopterin 3'-triphosphate(4-) <-> H(+) + diphosphate(3-) + 7,8-dihydroneopterin 3'-phosphate(2-) | intracellular | 3.6.1.-, 3.6.1.n4 | - | -
R04621 | phosphate + 7,8-dihydroneopterin <-> 7,8-dihydroneopterin 3'-phosphate(2-) + H2O | intracellular | 3.6.1.- | - | -
5,6,7,8-tetrahydrofolate:NADP+ oxidoreductase | 2 H(+) + 2 NADPH + folate <-> 2 NADP(+) + (6S)-5,6,7,8-tetrahydrofolate | intracellular | 1.5.1.3 | BOV_RS06695 [BOV_1354] | -
7-aminomethyl-7-carbaguanine:NADP+ oxidoreductase | 3 H(+) + 7-cyano-7-deazaguanine + 2 NADPH <-> 7-ammoniomethyl-7-deazaguanine + 2 NADP(+) | intracellular | 1.7.1.13 | queF [BOV_1144] or MetaCyc_GH2V_1143_MONOMER | -
2-Amino-4-hydroxy-6-(erythro-1,2,3-trihydroxypropyl) dihydropteridine triphosphate hydrolase | H(+) + H2O + 7,8-dihydroneopterin 3'-triphosphate(4-) <-> 2,5-Diamino-6-(5'-triphosphoryl-3',4'-trihydroxy-2'-oxopentyl)- amino-4-oxopyrimidine | intracellular | 3.5.4.16 | folE [BOV_1041] | -
2,5-Diaminopyrimidine nucleoside triphosphate mutase | H(+) + triaminopyrimidine triphosphate <-> 2,5-Diamino-6-(5'-triphosphoryl-3',4'-trihydroxy-2'-oxopentyl)- amino-4-oxopyrimidine | intracellular | 3.5.4.16 | folE [BOV_1041] | -
GTP 8,9-hydrolase | H(+) + H2O + GTP <-> Formamidopyrimidine nucleoside triphosphate | intracellular | 3.5.4.16 | folE [BOV_1041] | -
formamidopyrimidine nucleoside triphosphate amidohydrolase | H2O + Formamidopyrimidine nucleoside triphosphate <-> 2 H(+) + formate + triaminopyrimidine triphosphate | intracellular | 3.5.4.16 | folE [BOV_1041] | -
2-Amino-4-hydroxy-6-(erythro-1,2,3-trihydroxypropyl) dihydropteridine triphosphate phosphohydrolase (alkaline optimum) | 3 H2O + 7,8-dihydroneopterin 3'-triphosphate(4-) <-> 2 H(+) + 3 phosphate + 7,8-dihydroneopterin | intracellular | 3.1.3.1 | phoA [BOV_1163] | -
6-carboxy-5,6,7,8-tetrahydropterin ammonia-lyase | H(+) + 6-carboxy-5,6,7,8-tetrahydropterin <-> NH4(+) + 7-carboxy-7-deazaguanine | intracellular | 4.3.99.3 | queE [BOV_1899] | -
7-carboxy-7-carbaguanine:ammonia ligase (ADP-forming) | H(+) + H2O + 7-cyano-7-deazaguanine + ADP + phosphate <-> NH4(+) + ATP + 7-carboxy-7-deazaguanine | intracellular | 6.3.4.20 | queC [BOV_1897] | -